Arginine and proline metabolism in Thioflexothrix psekupsii D3
Subsystem of EMBL GEMs Thioflexothrix psekupsii D3, a genome-scale metabolic model of Thioflexothrix psekupsii D3. It holds 29 reactions and 24 genes.
The model file names no subsystems; reactions are grouped by the subsystem or pathway that their identifiers have in BiGG, VMH, KEGG or MetaCyc, so a group may be only a fragment of its pathway.

1. Acetylornithine deacetylase (ACODA), EC 3.5.1.16
   N2-Acetyl-L-ornithine + H2O -> Acetate + Ornithine  (cytosol)
   Genes: WP_086486966.1

2. Ornithine carbamoyltransferase (OCBT), EC 2.1.3.3
   Carbamoyl phosphate + Ornithine <-> L-Citrulline + H+ + Phosphate  (cytosol)
   Genes: WP_086488784.1

3. Argininosuccinate synthase (ARGSS), EC 6.3.4.5
   L-Aspartate + ATP + L-Citrulline -> AMP + N(omega)-(L-Arginino)succinate + H+ + Diphosphate  (cytosol)
   Genes: WP_086487743.1

4. Argininosuccinate lyase (ARGSL), EC 4.3.2.1
   N(omega)-(L-Arginino)succinate <-> L-Arginine + Fumarate  (cytosol)
   Genes: WP_086488770.1

5. Arginine decarboxylase (ARGDC), EC 4.1.1.19
   L-Arginine + H+ -> Agmatine + CO2  (cytosol)
   Genes: WP_086486945.1

6. Agmatinase (AGMT), EC 3.5.3.11
   Agmatine + H2O -> Putrescine + Urea  (cytosol)

7. Putrescine Transaminase (PTRCTA), EC 2.6.1.82
   2-Oxoglutarate + Putrescine -> 4-Aminobutanal + L-Glutamate  (cytosol)

8. N-acetylglutamate synthase (ACGS), EC 2.3.1.1
   Acetyl-CoA + L-Glutamate -> N-Acetyl-L-glutamate + Coenzyme A + H+  (cytosol)
   Genes: WP_086486867.1 or WP_086487374.1

9. Acetylglutamate kinase (ACGK), EC 2.7.2.8
   N-Acetyl-L-glutamate + ATP -> N-Acetyl-L-glutamyl 5-phosphate + ADP  (cytosol)
   Genes: WP_086489532.1

10. N-acetyl-g-glutamyl-phosphate reductase (AGPR), EC 1.2.1.38
   N-Acetyl-L-glutamate 5-semialdehyde + Nicotinamide adenine dinucleotide phosphate + Phosphate <-> N-Acetyl-L-glutamyl 5-phosphate + H+ + Nicotinamide adenine dinucleotide phosphate - reduced  (cytosol)
   Genes: WP_086488785.1

11. Acetylornithine transaminase (ACOTA), EC 2.6.1.11
   N2-Acetyl-L-ornithine + 2-Oxoglutarate <-> N-Acetyl-L-glutamate 5-semialdehyde + L-Glutamate  (cytosol)
   Genes: WP_086488814.1

12. Glutamate 5-kinase (GLU5K), EC 2.7.2.11
   ATP + L-Glutamate -> ADP + L-Glutamate 5-phosphate  (cytosol)
   Genes: WP_086487178.1

13. Glutamate-5-semialdehyde dehydrogenase (G5SD), EC 1.2.1.41
   L-Glutamate 5-phosphate + H+ + Nicotinamide adenine dinucleotide phosphate - reduced -> L-Glutamate 5-semialdehyde + Nicotinamide adenine dinucleotide phosphate + Phosphate  (cytosol)
   Genes: WP_086487045.1

14. L-glutamate 5-semialdehyde dehydratase (spontaneous) (G5SADs)
   L-Glutamate 5-semialdehyde -> 1-Pyrroline-5-carboxylate + H+ + H2O  (cytosol)
   Genes: none (spontaneous)

15. Pyrroline-5-carboxylate reductase (P5CR), EC 1.5.1.2
   1-Pyrroline-5-carboxylate + 2 H+ + Nicotinamide adenine dinucleotide phosphate - reduced -> Nicotinamide adenine dinucleotide phosphate + L-Proline  (cytosol)
   Genes: WP_086488819.1

16. 2-keto-4-methylthiobutyrate transamination (UNK3), EC 2.6.1.5, 2.6.1.57
   L-Glutamate + 2-keto-4-methylthiobutyrate -> 2-Oxoglutarate + L-Methionine  (cytosol)
   Genes: WP_086488962.1

17. 4-aminobutyrate transaminase (ABTA), EC 2.6.1.19
   4-Aminobutanoate + 2-Oxoglutarate -> L-Glutamate + Succinic semialdehyde  (cytosol)
   Genes: WP_086488814.1

18. Succinate-semialdehyde dehydrogenase (NAD) (SSALx), EC 1.2.1.24
   H2O + Nicotinamide adenine dinucleotide + Succinic semialdehyde -> 2 H+ + Nicotinamide adenine dinucleotide - reduced + Succinate  (cytosol)
   Genes: WP_086487661.1

19. Succinate-semialdehyde dehydrogenase (NADP) (SSALy), EC 1.2.1.79
   H2O + Nicotinamide adenine dinucleotide phosphate + Succinic semialdehyde -> 2 H+ + Nicotinamide adenine dinucleotide phosphate - reduced + Succinate  (cytosol)
   Genes: WP_086487661.1

20. Ornithine transaminase (ORNTA), EC 2.6.1.13
   2-Oxoglutarate + Ornithine -> L-Glutamate + L-Glutamate 5-semialdehyde  (cytosol)
   Genes: WP_086488814.1

21. Spermidine synthase (SPMS), EC 2.5.1.16
   S-Adenosylmethioninamine + Putrescine -> 5-Methylthioadenosine + H+ + Spermidine  (cytosol)
   Genes: WP_086488155.1 or WP_086489496.1

22. 5  methylthioadenosine phosphorylase (MTAP), EC 2.4.2.28
   5-Methylthioadenosine + Phosphate -> Adenine + 5-Methylthio-5-deoxy-D-ribose 1-phosphate  (cytosol)
   Genes: WP_086489307.1

23. 5-methylthioribose-1-phosphate isomerase (MTRI), EC 5.3.1.23
   5-Methylthio-5-deoxy-D-ribose 1-phosphate <-> 5-Methylthio-5-deoxy-D-ribulose 1-phosphate  (cytosol)
   Genes: WP_086489639.1

24. 5-Methylthio-5-deoxy-D-ribulose 1-phosphate dehydratase (MDRPD), EC 4.2.1.109
   5-Methylthio-5-deoxy-D-ribulose 1-phosphate -> H2O + 2,3-diketo-5-methylthio-1-phosphopentane  (cytosol)

25. 2,3-diketo-5-methylthio-1-phosphopentane degradation reaction (DKMPPD3)
   3 H2O + 2 Nicotinamide adenine dinucleotide + 2,3-diketo-5-methylthio-1-phosphopentane -> Formate + 4 H+ + 2 Nicotinamide adenine dinucleotide - reduced + Phosphate + 2-keto-4-methylthiobutyrate  (cytosol)

26. Adenosylmethionine decarboxylase (ADMDC), EC 4.1.1.50
   S-Adenosyl-L-methionine + H+ -> S-Adenosylmethioninamine + CO2  (cytosol)
   Genes: WP_086487445.1

27. Aminopeptidase (pro-gly) (AMPTASEPG)
   H2O + L-Prolinylglycine -> Glycine + L-Proline  (cytosol)
   Genes: WP_086487070.1 or WP_086488134.1

28. Arginine decarboxylase (ARGDCpp), EC 4.1.1.19
   L-Arginine + H+ -> Agmatine + CO2  (periplasm)
   Genes: WP_086486945.1

29. Carbamoyl-phosphate synthase (glutamine-hydrolysing) (CBPS), EC 6.3.5.5
   2 ATP + L-Glutamine + H2O + Bicarbonate -> 2 ADP + Carbamoyl phosphate + L-Glutamate + 2 H+ + Phosphate  (cytosol)
   Genes: WP_086489715.1 or WP_086489716.1 or (WP_086489715.1 and WP_086489716.1)

Genes: WP_086488814.1, WP_086489532.1, WP_086486867.1, WP_086487374.1, WP_086486966.1, WP_086487445.1, WP_086488785.1, WP_086487070.1, WP_086488134.1, WP_086486945.1, WP_086488770.1, WP_086487743.1, WP_086489715.1, WP_086489716.1, WP_086487045.1, WP_086487178.1, WP_086489307.1, WP_086489639.1, WP_086488784.1, WP_086488819.1, WP_086488155.1, WP_086489496.1, WP_086487661.1, WP_086488962.1